D-galactose detoxification

Organism: Kalanchoe laxiflora
Source: KlaxifloraCyc enzyme list, placed on PMN pathways by enzyme name (computationally predicted pathway/genome database)

Reaction steps:
1. α-D-galactopyranose + ATP => H+ + α-D-galactose 1-phosphate + ADP (EC 2.7.1.6; GALACTOKIN-RXN)
   enzyme: galactokinase, encoded by Kalax.0351s0055, Kalax.0485s0009
2. H+ + α-D-galactose 1-phosphate + UTP => UDP-α-D-galactose + diphosphate (EC 2.7.7.10, 2.7.7.64; UTPHEXPURIDYLYLTRANS-RXN)
   enzyme: UDP-galactose pyrophosphorylase, encoded by Kalax.0036s0031, Kalax.0250s0023, Kalax.0056s0113, Kalax.0206s0047, Kalax.0552s0029, Kalax.0067s0093
3. UDP-α-D-galactose <=> UDP-α-D-glucose (EC 5.1.3.2; UDPGLUCEPIM-RXN)
   enzyme: UDP-glucose 4-epimerase, encoded by Kalax.0116s0002, Kalax.0351s0055, Kalax.0305s0009, Kalax.0503s0035, Kalax.1059s0006, Kalax.0485s0009, Kalax.0425s0026, Kalax.0010s0280, Kalax.0262s0014, Kalax.0382s0016, Kalax.0382s0027, Kalax.0425s0015, Kalax.1498s0001

Genes (19): Kalax.0351s0055, Kalax.0485s0009, Kalax.0036s0031, Kalax.0250s0023, Kalax.0056s0113, Kalax.0206s0047, Kalax.0552s0029, Kalax.0067s0093, Kalax.0116s0002, Kalax.0305s0009, Kalax.0503s0035, Kalax.1059s0006, Kalax.0425s0026, Kalax.0010s0280, Kalax.0262s0014, Kalax.0382s0016, Kalax.0382s0027, Kalax.0425s0015, Kalax.1498s0001

Identifier: PWY-3821
Synonyms: UDP-D-galatose biosynthesis (from D-galactose)
Pathway class: Detoxification
Linked pathways: UDP-α-D-glucose -> UDP-α-D-xylose biosynthesis -> sucrose biosynthesis I (from photosynthesis)
Evidence in the reference record: computational

Summary (from the reference record of this pathway):
Even at low concentrations, free galactose and its derivatives are toxic to plants. This has been shown to be due to the inhibition of incorporation of glucose into cellulose, which in turns results in an inhibition of elongation of growth. However the molecular basis galactose toxicity is unclear. Feeding inhibitory concentrations of external galactose to intact roots is linked to an increase in galactose-1-phosphate but a decrease of UDP-galactose. It was shown that galactose-1-phosphate can act as a competitive inhibitor of UTP:glucose-1-phosphate uridyl transferase thereby inhibiting the formation of UDP-glucose, a precursor of cellulose biosynthesis (note that it was subsequently argued that the concentration of galactose-1-phosphate used in the experiment is unlikely to be physiological [PMID 9225860]. Other studies using galactose-resistant cell lines offered UDP-galactose as the main toxic metabolite (resistant lines were characterized by increased levels of UDP-galactose-4-epimerase). Irrespective of the exact mode of toxicity, plants must exercise a tight control over the levels of free galactose and its phosphorylated derivatives. Although galactose degradation is often understood to occur via the transfer of the UDP moiety of UDP-glucose to galactose-1-phosphate to form UDP-galactose (Leloir pathway, see galactose degradation I (Leloir pathway)), the degradation of galactose has also been shown in plants to occur via the conversion of galactose-1-phosphate to UDP-galactose by an uridyltransferase using UTP as uridine diphosphate source. The uridylation of galactose-1-phosphate is followed by the epimerization of UDP-galactose into UDP-glucose which is thought to play a central role as 'branch point' metabolite (formation of glucose-1-phosphate for energy needs, synthesis of transportable sucrose, or cell-wall synthesis in developing seedlings).
